Other glycan degradation - Vibrio tarriae
KEGG pathway vti00511
Organism: Vibrio tarriae (Prokaryotes > Bacteria > other Gammaproteobacteria > Vibrio)
The steps and any description are KEGG's general ones. This genome's genes are matched to them by orthology.
Only part of this genome's gene assignments is listed here.
Class: Metabolism > Glycan biosynthesis and metabolism

Genes
  lacZ (CEQ48_07325): beta-galactosidase [K01190; EC 3.2.1.23]
  CEQ48_07860: beta-N-acetylhexosaminidase [K12373; EC 3.2.1.52]
  CEQ48_15795: beta-hexosaminidase [K12373; EC 3.2.1.52]
